Organism: Saccharothrix ecbatanensis. Proteins placed by automatic annotation (unreviewed entries).

Other members. Genes: pafA (F4560_003790, A0A7W9HKL3)

Pathway: protein pupylation (protein modification) in Saccharothrix ecbatanensis.
